A KEGG organism pathway
Organism: Flavobacterium flavipigmentatum (Prokaryotes > Bacteria > Bacteroidota > Flavobacterium)
Genes are placed on KEGG's reference pathway by orthology. The organism may not use every step.

Reactions
- Glutathione => Glutathione disulfide. Hydrogen peroxide + 2 Glutathione <=> Glutathione disulfide + 2 H2O (R00274, EC 1.11.1.9). Catalysed by glutathione peroxidase: LNP22_14455.
- Glutathione => Cys-Gly + L-Glutamate. Glutathione + H2O <=> Cys-Gly + L-Glutamate (R00494, EC 3.4.19.13). Catalysed by gamma-glutamyltranspeptidase / glutathione hydrolase: ggt (LNP22_16000).
- Cys-Gly => Glycine + L-Cysteine. Cys-Gly + H2O <=> L-Cysteine + Glycine (R00899, EC 3.4.11.2, 3.4.13.-). Catalysed by aminopeptidase N: LNP22_06605, LNP22_13505; dipeptidase D: LNP22_11210.
- Glutathione + L-Amino acid => (5-L-Glutamyl)-L-amino acid + Cys-Gly. Glutathione + L-Amino acid <=> Cys-Gly + (5-L-Glutamyl)-L-amino acid (R01262, EC 2.3.2.2). Catalysed by gamma-glutamyltranspeptidase / glutathione hydrolase: ggt.
- R-S-Glutathione => R-S-Cysteinylglycine + L-Glutamate. R-S-Glutathione + H2O <=> R-S-Cysteinylglycine + L-Glutamate (R03916, EC 2.3.2.2). Catalysed by gamma-glutamyltranspeptidase / glutathione hydrolase: ggt.
- R-S-Cysteinylglycine => S-Substituted L-cysteine + Glycine. R-S-Cysteinylglycine + H2O <=> S-Substituted L-cysteine + Glycine (R04951, EC 3.4.11.2, 3.4.13.-). Catalysed by aminopeptidase N: LNP22_06605, LNP22_13505; dipeptidase D: LNP22_11210.
- NADP+ => NADPH. Isocitrate + NADP+ <=> 2-Oxoglutarate + CO2 + NADPH + H+ (R00267, EC 1.1.1.42). Catalysed by isocitrate dehydrogenase: LNP22_10255.

Other genes on the map
- [EC:3.4.13.-]

Name of this pathway: Glutathione metabolism - Flavobacterium flavipigmentatum
KEGG pathway ffv00480
Class: Metabolism > Metabolism of other amino acids
